Organism: Halovenus carboxidivorans. Proteins placed by automatic annotation (unreviewed entries).

Sub-pathway: (S)-tetrahydrodipicolinate from L-aspartate
Step 1 of 4: aspartate kinase (EC 2.7.2.4). Genes: GRX03_00685 (A0A6B0T1M3)
  L-aspartate + ATP = 4-phospho-L-aspartate + ADP [RHEA:23776]
Step 3 of 4: 4-hydroxy-tetrahydrodipicolinate synthase (EC 4.3.3.7). Genes: dapA (GRX03_10265, A0A6B0T9Q8)
  L-aspartate 4-semialdehyde + pyruvate = (2S,4S)-4-hydroxy-2,3,4,5-tetrahydrodipicolinate + H2O + H(+) [RHEA:34171]
Step 4 of 4: 4-hydroxy-tetrahydrodipicolinate reductase (EC 1.17.1.8). Genes: dapB (GRX03_10260, A0A6B0TAR2)
  (S)-2,3,4,5-tetrahydrodipicolinate + NADP(+) + H2O = (2S,4S)-4-hydroxy-2,3,4,5-tetrahydrodipicolinate + NADPH + H(+) [RHEA:35331]
  (S)-2,3,4,5-tetrahydrodipicolinate + NAD(+) + H2O = (2S,4S)-4-hydroxy-2,3,4,5-tetrahydrodipicolinate + NADH + H(+) [RHEA:35323]

Sub-pathway: L-lysine from DL-2,6-diaminopimelate
Step 1 of 1: diaminopimelate decarboxylase (EC 4.1.1.20). Genes: lysA (GRX03_08745, A0A6B0T0I3)
  meso-2,6-diaminopimelate + H(+) = L-lysine + CO2 [RHEA:15101]

Pathway: L-lysine biosynthesis via DAP pathway (amino-acid biosynthesis) in Halovenus carboxidivorans.
